# Endometrial cancer - Propithecus coquereli (Coquerel's sifaka)
KEGG pathway pcoq05213
Organism: Propithecus coquereli (Coquerel's sifaka) (Eukaryotes > Animals > Mammals > Primates)
Projected from a reference pathway through KEGG orthologs, so not all of it need apply to this organism.
Class: Human Diseases > Cancer: specific types

Endometrial cancer (EC) is the most common gynaecological malignancy and the fourth most common malignancy in women in the developed world after breast, colorectal and lung cancer. Two types of endometrial carcinoma are distinguished with respect to biology and clinical course. Type-I carcinoma is related to hyperestrogenism by association with endometrial hyperplasia, frequent expression of estrogen and progesterone receptors and younger age, whereas type-II carcinoma is unrelated to estrogen, associated with atrophic endometrium, frequent lack of estrogen and progesterone receptors and older age. The morphologic differences in these cancers are mirrored in their molecular genetic profile with type I showing defects in DNA-mismatch repair and mutations in PTEN, K-ras, and beta-catenin, and type II showing aneuploidy, p53 mutations, and her2/neu amplification.

## Interactions and regulation (reference wiring, genes placed by orthology)
* PTEN has lost its interaction with Phosphatidylinositol-3,4,5-trisphosphate.
* EGF activates EGFR.
* EGFR activates PIK3CA group (PIK3CA, PIK3CD, PIK3CB, PIK3R3, PIK3R2, PIK3R1) and GRB2.
* GRB2 activates SOS1/SOS2.
* SOS1/SOS2 activates HRAS/KRAS/NRAS.
* HRAS/KRAS/NRAS activates BRAF/RAF1/ARAF.
* BRAF/RAF1/ARAF activates MAP2K1/MAP2K2 by phosphorylation.
* MAP2K1/MAP2K2 activates MAPK1/MAPK3 by phosphorylation.
* MAPK1/MAPK3 activates ELK1 by phosphorylation.
* PIK3CA group is linked to PDPK1 and ILK via Phosphatidylinositol-3,4,5-trisphosphate.
* ILK activates AKT3/AKT1/AKT2 by phosphorylation.
* AKT3/AKT1/AKT2 inhibits CASP9, BAD and FOXO3 by phosphorylation.
* PDPK1 activates AKT3/AKT1/AKT2 by phosphorylation.
* KRAS activates BRAF/RAF1/ARAF.
* The complex of AXIN1/AXIN2 + GSK3B + APC2/APC has lost its interaction with CTNNB1.
* CTNNB1 activates TCF7 group (TCF7, TCF7L1, TCF7L2, LEF1).
* TCF7 group induces expression of MYC and CCND1.
* TP53 has lost its interaction with CDKN1A, GADD45B/GADD45G/GADD45A, BAX, BAK1, DDB2 and POLK.

## Genes
* PIK3CA (105806240): LOW QUALITY PROTEIN: phosphatidylinositol 4,5-bisphosphate 3-kinase catalytic subunit alpha isoform [K00922; EC 2.7.1.153]
* PIK3CD (105824997): phosphatidylinositol 4,5-bisphosphate 3-kinase catalytic subunit delta isoform [K00922; EC 2.7.1.153]
* PIK3CB (105826540): phosphatidylinositol 4,5-bisphosphate 3-kinase catalytic subunit beta isoform [K00922; EC 2.7.1.153]
* PTEN (105822702): phosphatidylinositol 3,4,5-trisphosphate 3-phosphatase and dual-specificity protein phosphatase PTEN [K01110; EC 3.1.3.16, 3.1.3.48, 3.1.3.67]
* APC2 (105811299): adenomatous polyposis coli protein 2 [K02085]
* APC (105822551): adenomatous polyposis coli protein [K02085]
* CTNNB1 (105825335): catenin beta-1 [K02105]
* AXIN1 (105822607): axin-1 isoform X1 [K02157]
* BAD (105827296): bcl2-associated agonist of cell death [K02158]
* BAX (105809316): apoptosis regulator BAX [K02159]
* TCF7 (105816027): transcription factor 7 isoform X1 [K02620]
* PIK3R3 (105814042): phosphatidylinositol 3-kinase regulatory subunit gamma [K02649]
* PIK3R2 (105818191): phosphatidylinositol 3-kinase regulatory subunit beta [K02649]
* PIK3R1 (105826612): phosphatidylinositol 3-kinase regulatory subunit alpha isoform X1 [K02649]
* HRAS (105816561): GTPase HRas isoform X1 [K02833]
* GSK3B (105806400): glycogen synthase kinase-3 beta [K03083; EC 2.7.11.26]
* SOS1 (105818006): son of sevenless homolog 1 [K03099]
* SOS2 (105825853): son of sevenless homolog 2 [K03099]
* POLK (105826550): DNA polymerase kappa [K03511; EC 2.7.7.7]
* EGF (105818935): pro-epidermal growth factor [K04357]
* EGFR (105813943): epidermal growth factor receptor isoform X1 [K04361; EC 2.7.10.1]
* GRB2 (105824793): growth factor receptor-bound protein 2 [K04364]
* BRAF (105814677): serine/threonine-protein kinase B-raf [K04365; EC 2.7.11.1]
* RAF1 (105819002): RAF proto-oncogene serine/threonine-protein kinase isoform X1 [K04366; EC 2.7.11.1]
* MAP2K1 (105810783): dual specificity mitogen-activated protein kinase kinase 1 [K04368; EC 2.7.12.2]
* MAP2K2 (105811965): dual specificity mitogen-activated protein kinase kinase 2 [K04369; EC 2.7.12.2]
* MAPK1 (105810199): mitogen-activated protein kinase 1 [K04371; EC 2.7.11.24]
* MAPK3 (105823104): mitogen-activated protein kinase 3 [K04371; EC 2.7.11.24]
* ELK1 (105816821): ETS domain-containing protein Elk-1 isoform X1 [K04375]
* MYC (105811323): myc proto-oncogene protein [K04377]
* AXIN2 (105824685): axin-2 [K04385]
* CASP9 (105825008): caspase-9 [K04399; EC 3.4.22.62]
* GADD45B (105811966): growth arrest and DNA damage-inducible protein GADD45 beta [K04402]
* GADD45G (105817781): growth arrest and DNA damage-inducible protein GADD45 gamma [K04402]
* GADD45A (105817934): growth arrest and DNA damage-inducible protein GADD45 alpha [K04402]
* TP53 (105819395): cellular tumor antigen p53 [K04451]
* AKT3 (105810397): RAC-gamma serine/threonine-protein kinase isoform X1 [K04456; EC 2.7.11.1]
* AKT1 (105812606): RAC-alpha serine/threonine-protein kinase [K04456; EC 2.7.11.1]
* AKT2 (105820591): RAC-beta serine/threonine-protein kinase [K04456; EC 2.7.11.1]
* TCF7L1 (105810284): transcription factor 7-like 1 [K04490]
* TCF7L2 (105826013): transcription factor 7-like 2 isoform X1 [K04491]
* LEF1 (105818969): lymphoid enhancer-binding factor 1 isoform X1 [K04492]
* CCND1 (105827423): G1/S-specific cyclin-D1 isoform X1 [K04503]
* ERBB2 (105824348): receptor tyrosine-protein kinase erbB-2 [K05083; EC 2.7.10.1]
* CDH1 (105823410): cadherin-1 [K05689]
* CTNNA1 (105812013): catenin alpha-1 [K05691]
* CTNNA2 (105813690): catenin alpha-2 isoform X1 [K05691]
* CTNNA3 (105821794): catenin alpha-3 [K05691]
* ILK (105818382): integrin-linked protein kinase [K06272; EC 2.7.11.1]
* PDPK1 (105813132): 3-phosphoinositide-dependent protein kinase 1 [K06276; EC 2.7.11.1]
* CDKN1A (105812249): cyclin-dependent kinase inhibitor 1 [K06625]
* KRAS (105807545): GTPase KRas [K07827]
* NRAS (105810591): GTPase NRas [K07828]
* MLH1 (105827226): DNA mismatch repair protein MLH1 [K08734]
* ARAF (105816815): serine/threonine-protein kinase A-Raf [K08845; EC 2.7.11.1]
* FOXO3 (105815931): forkhead box protein O3 [K09408]
* DDB2 (105811078): DNA damage-binding protein 2 [K10140]
* BAK1 (105821684): bcl-2 homologous antagonist/killer isoform X1 [K14021]
